Pathway: Terpenoid backbone biosynthesis - Gemmatimonas groenlandica
KEGG pathway ggr00900
Organism: Gemmatimonas groenlandica (Prokaryotes > Bacteria > Gemmatimonadota > Gemmatimonas)
Derived from the reference map by orthology, which does not show that the pathway is active here.
Only part of this genome's gene assignments is listed here.
Class: Metabolism > Metabolism of terpenoids and polyketides

Terpenoids, also known as isoprenoids, are a large class of natural products consisting of isoprene (C5) units. There are two biosynthetic pathways, the mevalonate pathway and the non-mevalonate pathway or the MEP/DOXP pathway, for the terpenoid building blocks: isopentenyl diphosphate (IPP) and dimethylallyl diphosphate (DMAPP). The action of prenyltransferases then generates higher-order building blocks: geranyl diphosphate (GPP), farsenyl diphosphate (FPP), and geranylgeranyl diphosphate (GGPP), which are the precursors of monoterpenoids (C10), sesquiterpenoids (C15), and diterpenoids (C20), respectively. Condensation of these building blocks gives rise to the precursors of sterols (C30) and carotenoids (C40). The MEP/DOXP pathway is absent in higher animals and fungi, but in green plants the MEP/DOXP and mevalonate pathways co-exist in separate cellular compartments. The MEP/DOXP pathway, operating in the plastids, is responsible for the formation of essential oil monoterpenes and linalyl acetate, some sesquiterpenes, diterpenes, and carotenoids and phytol. The mevalonate pathway, operating in the cytosol, gives rise to triterpenes, sterols, and most sesquiterpenes.

C5 isoprenoid biosynthesis, non-mevalonate pathway (module M00096, partly present)
1) D-Glyceraldehyde 3-phosphate + Pyruvate <=> 1-Deoxy-D-xylulose 5-phosphate. Reaction R05636.
2) 1-Deoxy-D-xylulose 5-phosphate => 2-C-Methyl-D-erythritol 4-phosphate. Reaction R05688.
3) 2-C-Methyl-D-erythritol 4-phosphate => 4-(Cytidine 5'-diphospho)-2-C-methyl-D-erythritol. 2-C-Methyl-D-erythritol 4-phosphate + CTP <=> 4-(Cytidine 5'-diphospho)-2-C-methyl-D-erythritol + Diphosphate (R05633, EC 2.7.7.60). Catalysed by 2-C-methyl-D-erythritol 4-phosphate cytidylyltransferase: ispD (HKW67_05630).
4) 4-(Cytidine 5'-diphospho)-2-C-methyl-D-erythritol => 2-Phospho-4-(cytidine 5'-diphospho)-2-C-methyl-D-erythritol. 4-(Cytidine 5'-diphospho)-2-C-methyl-D-erythritol + ATP <=> 2-Phospho-4-(cytidine 5'-diphospho)-2-C-methyl-D-erythritol + ADP (R05634, EC 2.7.1.148). Catalysed by 4-diphosphocytidyl-2-C-methyl-D-erythritol kinase: ispE (HKW67_08135).
5) 2-Phospho-4-(cytidine 5'-diphospho)-2-C-methyl-D-erythritol => 2-C-Methyl-D-erythritol 2,4-cyclodiphosphate. 2-Phospho-4-(cytidine 5'-diphospho)-2-C-methyl-D-erythritol <=> 2-C-Methyl-D-erythritol 2,4-cyclodiphosphate + CMP (R05637, EC 4.6.1.12). Catalysed by 2-C-methyl-D-erythritol 2,4-cyclodiphosphate synthase: ispF (HKW67_05890).
6) 2-C-Methyl-D-erythritol 2,4-cyclodiphosphate => 1-Hydroxy-2-methyl-2-butenyl 4-diphosphate. 2-C-Methyl-D-erythritol 2,4-cyclodiphosphate + 2 Reduced ferredoxin <=> 1-Hydroxy-2-methyl-2-butenyl 4-diphosphate + H2O + 2 Oxidized ferredoxin (R08689, EC 1.17.7.1). Catalysed by (E)-4-hydroxy-3-methylbut-2-enyl-diphosphate synthase: ispG (HKW67_14745). Alternatively: 1-Hydroxy-2-methyl-2-butenyl 4-diphosphate + H2O + Oxidized flavodoxin <=> 2-C-Methyl-D-erythritol 2,4-cyclodiphosphate + Reduced flavodoxin (R10859, EC 1.17.7.3). Catalysed by (E)-4-hydroxy-3-methylbut-2-enyl-diphosphate synthase: ispG.
7) 1-Hydroxy-2-methyl-2-butenyl 4-diphosphate => Isopentenyl diphosphate. Reaction R05884.
8) Isopentenyl diphosphate <=> Dimethylallyl diphosphate. Reaction R01123.

C10-C20 isoprenoid biosynthesis, bacteria (module M00364, partly present)
1) Dimethylallyl diphosphate + Isopentenyl diphosphate => Geranyl diphosphate. Dimethylallyl diphosphate + Isopentenyl diphosphate <=> Diphosphate + Geranyl diphosphate (R01658, EC 2.5.1.1). Catalysed by geranylgeranyl diphosphate synthase, type II: HKW67_05015.
2) Geranyl diphosphate + Isopentenyl diphosphate => trans,trans-Farnesyl diphosphate. Geranyl diphosphate + Isopentenyl diphosphate <=> Diphosphate + trans,trans-Farnesyl diphosphate (R02003, EC 2.5.1.10). Catalysed by geranylgeranyl diphosphate synthase, type II: HKW67_05015.
3) trans,trans-Farnesyl diphosphate + Isopentenyl diphosphate => Geranylgeranyl diphosphate. trans,trans-Farnesyl diphosphate + Isopentenyl diphosphate <=> Diphosphate + Geranylgeranyl diphosphate (R02061, EC 2.5.1.29). Catalysed by geranylgeranyl diphosphate synthase, type II: HKW67_05015.

Further reactions
  Acetyl-CoA <=> Acetoacetyl-CoA. 2 Acetyl-CoA <=> CoA + Acetoacetyl-CoA (R00238, EC 2.3.1.9). Catalysed by acetyl-CoA C-acetyltransferase: HKW67_07935.
  trans,trans-Farnesyl diphosphate => di-trans,poly-cis-Undecaprenyl diphosphate. trans,trans-Farnesyl diphosphate + 8 Isopentenyl diphosphate <=> di-trans,poly-cis-Undecaprenyl diphosphate + 8 Diphosphate (R06447, EC 2.5.1.31). Catalysed by undecaprenyl diphosphate synthase: HKW67_05175, uppS (HKW67_17720).
